A KEGG organism pathway
Organism: Pullulanibacillus sp. KACC 23026 (Prokaryotes > Bacteria > Bacilli > Pullulanibacillus)
The steps and any description are KEGG's general ones. This genome's genes are matched to them by orthology.

Interactions and regulation (reference wiring, genes placed by orthology):
Key: -> activation, -| inhibition, => induced expression, =| repressed expression, --- binding, -+- dissociation, ..> indirect effect, -/- lost interaction, ... state change.
beta-Lactam antibiotics -| PU629_14265 [mrcA]; PU629_05760 [pbp1b]; PU629_20295 [abcA]
beta-Lactam antibiotics -> PU629_17620 [oppA] group (PU629_17620 [oppA], PU629_17615 [oppB], PU629_17610 [oppC], PU629_17605 [oppD], PU629_17600 [oppF]) (indirect effect)
PU629_17620 [oppA] group -> nagZ (indirect effect)

Genes:
nagZ (PU629_10450): beta-N-acetylhexosaminidase [K01207; EC 3.2.1.52]
PU629_17620: peptide ABC transporter substrate-binding protein [K15580]
PU629_17615: ABC transporter permease [K15581]
PU629_17610: ABC transporter permease [K15582]
PU629_17605: ABC transporter ATP-binding protein [K15583]
PU629_17600: ATP-binding cassette domain-containing protein [K10823]
PU629_20295: ABC transporter ATP-binding protein [K18104; EC 7.6.2.2]
PU629_14265: transglycosylase domain-containing protein [K05366; EC 2.4.99.28, 3.4.16.4]
PU629_05760: transglycosylase domain-containing protein [K03693]

The pathway described above: beta-Lactam resistance - Pullulanibacillus sp. KACC 23026
KEGG pathway puk01501
Class: Human Diseases > Drug resistance: antimicrobial
